EMBL GEMs Xanthomonas fragariae: Folate biosynthesis
Organism: Xanthomonas fragariae
3 reactions and 1 gene.
The model file names no subsystems; reactions are grouped by the subsystem or pathway that their identifiers have in BiGG, VMH, KEGG or MetaCyc, so a group may be only a fragment of its pathway.

- Dihydroneopterin → Glycolaldehyde + 2 Amino 4 hydroxy 6 hydroxymethyl 7 8 dihydropteridine in the cytosol. Dihydroneopterin aldolase, no gene assigned.
- 4-Aminobenzoate + 2 Amino 4 hydroxy 6 hydroxymethyl 7 8 dihydropteridine → Dihydropteroate + H2O in the cytosol. Dihydropteroate synthase, encoded by folP.
- Chorismate + Ammonium → 4-amino-4-deoxychorismate + H2O in the cytosol. PABB (EC 2.6.1.85), no gene assigned.